Organism: Wickerhamiella sorbophila. Proteins placed by automatic annotation (unreviewed entries).

Sub-pathway: sirohydrochlorin from precorrin-2
Step 1 of 1: precorrin-2 dehydrogenase (EC 1.3.1.76). Genes: B9G98_00792 (A0A2T0FDU4)
  precorrin-2 + NAD(+) = sirohydrochlorin + NADH + 2 H(+) [RHEA:15613]

Pathway: siroheme biosynthesis (porphyrin-containing compound metabolism) in Wickerhamiella sorbophila.
